One subsystem of EMBL GEMs Paracoccus alcaliphilus DSM 8512, a genome-scale metabolic model of Paracoccus alcaliphilus DSM 8512: 3 reactions and 2 genes.
The model file names no subsystems; reactions are grouped by the subsystem or pathway that their identifiers have in BiGG, VMH, KEGG or MetaCyc, so a group may be only a fragment of its pathway.

- L-Homoserine + Nicotinamide adenine dinucleotide <=> L-Aspartate 4-semialdehyde + H+ + Nicotinamide adenine dinucleotide - reduced in the cytosol. HSDx (EC 1.1.1.3), encoded by WP_090610137.1.
- L-Allo-threonine => Acetaldehyde + Glycine in the cytosol. L-allo-Threonine Aldolase (EC 4.1.2.5), encoded by WP_090610970.1.
- L-Threonine => Acetaldehyde + Glycine in the cytosol. Threonine aldolase (EC 4.1.2.5), encoded by WP_090610970.1.

Subsystem: Glycine, serine, alanine, and threonine metabolism